Organism: Anthoceros agrestis
Source: MapMan bin assignment (PLAZA 5.0)

Genes assigned to this bin (1):
- AagrBONN_evm.TU.Sc2ySwM_344.1100

MapMan bin: RNA processing > pre-mRNA splicing > spliceosome-associated non-snRNP MOS4-associated complex (MAC) > associated components > component MAC7
Identifier: 16.2.5.2.3
Parent bin: RNA processing > pre-mRNA splicing > spliceosome-associated non-snRNP MOS4-associated complex (MAC) > associated components
